Organism: Humulus lupulus
Source: HopCyc enzyme list, placed on PMN pathways by enzyme name (computationally predicted pathway/genome database)

Steps:
1. (+)-dihydrokaempferol + NADPH + dioxygen => (+)-taxifolin + NADP+ + H2O (EC 1.14.13.21)
   enzyme: flavonoid 3'-monooxygenase, encoded by 001286F.G3, 002306F.G14, 006202F.G1, 001286F.G4, 000603F.G21, 006202F.G2, 000026F.G34, 001533F.G14, 007034F.G3, 005355F.G5, 002306F.G12, 007034F.G7
2. (+)-taxifolin + dioxygen + NADPH + H+ => (+)-dihydromyricetin + NADP+ + H2O (EC 1.14.13)
   no enzyme is linked to this step in the database
3. (+)-dihydrokaempferol + 2 dioxygen + 2 NADPH + H+ => (+)-dihydromyricetin + 2 NADP+ + 2 H2O (EC 1.14.13.88)
   no enzyme is linked to this step in the database
4. (+)-dihydromyricetin + 2-oxoglutarate + dioxygen => myricetin + succinate + CO2 + H2O (EC 1.14.20.6)
   no enzyme is linked to this step in the database
   follows step 2
5. (+)-dihydrokaempferol + 2-oxoglutarate + dioxygen => kaempferol + succinate + CO2 + H2O + H+ (EC 1.14.11.23)
   enzyme: Flavonol synthase, encoded by 007712F.G3, 000890F.G31, 003000F.G7, 006476F.G3, 000577F.G13, 005708F.G7, 000902F.G21, 005708F.G5, 001522F.G21, 001775F.G1, 000619F.G7, 001385F.G14, 005287F.G13, 003566F.G3, 007021F.G10, 000099F.G45, 000738F.G19, 002367F.G6, 008367F.G1, 000690F.G5, 001223F.G7, 000084F.G56, 004812F.G27, 001807F.G5, 004050F.G1, 004050F.G2
6. kaempferol + NADPH + H+ + dioxygen => quercetin + NADP+ + H2O (EC 1.14.13.21)
   no enzyme is linked to this step in the database
7. (+)-taxifolin + 2-oxoglutarate + dioxygen => quercetin + succinate + CO2 + H2O (EC 1.14.20.6)
   enzyme: Flavonol synthase, encoded by 007712F.G3, 000890F.G31, 003000F.G7, 006476F.G3, 000577F.G13, 005708F.G7, 000902F.G21, 005708F.G5, 001522F.G21, 001775F.G1, 000619F.G7, 001385F.G14, 005287F.G13, 003566F.G3, 007021F.G10, 000099F.G45, 000738F.G19, 002367F.G6, 008367F.G1, 000690F.G5, 001223F.G7, 000084F.G56, 004812F.G27, 001807F.G5, 004050F.G1, 004050F.G2
   follows step 1

Genes (38): 001286F.G3, 002306F.G14, 006202F.G1, 001286F.G4, 000603F.G21, 006202F.G2, 000026F.G34, 001533F.G14, 007034F.G3, 005355F.G5, 002306F.G12, 007034F.G7, 007712F.G3, 000890F.G31, 003000F.G7, 006476F.G3, 000577F.G13, 005708F.G7, 000902F.G21, 005708F.G5, 001522F.G21, 001775F.G1, 000619F.G7, 001385F.G14, 005287F.G13, 003566F.G3, 007021F.G10, 000099F.G45, 000738F.G19, 002367F.G6, 008367F.G1, 000690F.G5, 001223F.G7, 000084F.G56, 004812F.G27, 001807F.G5, 004050F.G1, 004050F.G2

The pathway described above is: flavonol biosynthesis

Identifier: PWY-3101
Pathway class: Flavonol Biosynthesis
Linked pathways: (+)-dihydrokaempferol -> syringetin biosynthesis -> flavonoid biosynthesis
Evidence in the reference record: experimental
References: PMID 20357139

Summary (from the reference record of this pathway):
3 major flavonoids have been described from leaves of greenhouse grown Arabidopsis (ecotype Ws): (1) kaempferol-3-O-gentiobioside-7-rhamnoside, (2) kampferol 3-O-β-D-glucopyranoside-7-O-α-L-rhamnopyranoside and (3) kaempferol 3-O-α-L-rhamnopyranoside-7-O-α-L-rhmnopyranoside. The exact sequence of reactions is not known; here, one of the possibilities is given [PMID 10514319]. In seeds, quercetin is the primary flavonol and kaempferol is the main flavonol in whole flowers, discussed in [PMID 9112784].
